Pathway: Riboflavin metabolism - Turicibacter sanguinis
KEGG pathway tsg00740
Organism: Turicibacter sanguinis (Prokaryotes > Bacteria > other Bacillota > Turicibacter)
Genes are placed on KEGG's reference pathway by orthology. The organism may not use every step.
Class: Metabolism > Metabolism of cofactors and vitamins

[Reactions]
  5-Amino-6-(5'-phospho-D-ribitylamino)uracil => 5-Amino-6-(1-D-ribitylamino)uracil. 5-Amino-6-(5'-phospho-D-ribitylamino)uracil + H2O <=> 5-Amino-6-(1-D-ribitylamino)uracil + Orthophosphate (R07280, EC 3.1.3.104). Catalysed by 5-amino-6-(5-phospho-D-ribitylamino)uracil phosphatase: HLK68_01480, HLK68_11730.
  Riboflavin => FMN. ATP + Riboflavin <=> ADP + FMN (R00549, EC 2.7.1.26). Catalysed by riboflavin kinase / FMN adenylyltransferase: HLK68_13150.
  FMN => FAD. ATP + FMN <=> Diphosphate + FAD (R00161, EC 2.7.7.2). Catalysed by riboflavin kinase / FMN adenylyltransferase: HLK68_13150.
  Dimethylallyl phosphate + Reduced FMN => Prenylated FMNH2. Dimethylallyl phosphate + Reduced FMN <=> Prenylated FMNH2 + Orthophosphate (R11225, EC 2.5.1.129). Catalysed by flavin prenyltransferase: HLK68_03590.
  Dimethylallyl diphosphate => Dimethylallyl phosphate. Dimethylallyl diphosphate + H2O <=> Dimethylallyl phosphate + Orthophosphate (R12896, EC 3.6.1.-). Catalysed by ADP-ribose diphosphatase: HLK68_11800.
  Prenol => Dimethylallyl phosphate. Prenol + ATP <=> Dimethylallyl phosphate + ADP (R12897, EC 2.7.1.-). Catalysed by hydroxyethylthiazole kinase: thiM (HLK68_02125).
